One subsystem of Path2Models BMID000000142380, a genome-scale metabolic model of uncultured Sulfuricurvum sp. RIFRC-1: 3 reactions and 2 genes.
The model assigns no subsystems; reactions are grouped by the KEGG pathway of their KEGG reaction, so a group may be only a fragment of its pathway. Arrows are two-way because the pipeline did not curate directions.

1. L-tyrosine:2-oxoglutarate aminotransferase, EC 2.6.1.1, 2.6.1.5, 2.6.1.57, 2.6.1.9
   2-oxoglutarate + L-tyrosine zwitterion <=> 3-(4-hydroxyphenyl)pyruvate + L-glutamate  (intracellular)
   Genes: B649_05330 or B649_09160
   KEGG R00734

2. L-Tyrosine:oxygen oxidoreductase (deaminating), EC 1.4.3.2
   H(+) + H2O + dioxygen + L-tyrosine zwitterion <=> H(+) + NH4(+) + 3-(4-hydroxyphenyl)pyruvate + hydrogen peroxide  (intracellular)
   Genes: B649_05330 or B649_09160
   KEGG R00729

3. L-tyrosine:pyruvate aminotransferase, EC 2.6.1.58
   pyruvate + L-tyrosine zwitterion <=> 3-(4-hydroxyphenyl)pyruvate + L-alanine zwitterion  (intracellular)
   Genes: B649_05330 or B649_09160
   KEGG R09254

Subsystem: Tyrosine metabolism